LPS lipid A biosynthesis in Halomonas urumqiensis

Class: Bacterial outer membrane biogenesis. Proteins placed by automatic annotation (unreviewed entries).

Member: glucosamine-1-phosphate N-acetyltransferase (EC 2.3.1.157); UDP-N-acetylglucosamine diphosphorylase (EC 2.7.7.23). Genes: glmU (C1H70_06705, A0A2N7UJZ3)
  alpha-D-glucosamine 1-phosphate + acetyl-CoA = N-acetyl-alpha-D-glucosamine 1-phosphate + CoA + H(+) [RHEA:13725]
  N-acetyl-alpha-D-glucosamine 1-phosphate + UTP + H(+) = UDP-N-acetyl-alpha-D-glucosamine + diphosphate [RHEA:13509]
Member: UDP-3-O-(3-hydroxymyristoyl)glucosamine N-acyltransferase (EC 2.3.1.191). Genes: lpxD (C1H70_08965, A0A2N7UIQ1)
  a UDP-3-O-[(3R)-3-hydroxyacyl]-alpha-D-glucosamine + a (3R)-hydroxyacyl-[ACP] = a UDP-2-N,3-O-bis[(3R)-3-hydroxyacyl]-alpha-D-glucosamine + holo-[ACP] + H(+) [RHEA:53836]
Member: lipid-A-disaccharide synthase (EC 2.4.1.182). Genes: lpxB (C1H70_08950, A0A2N7UIX6)
  a lipid X + a UDP-2-N,3-O-bis[(3R)-3-hydroxyacyl]-alpha-D-glucosamine = a lipid A disaccharide + UDP + H(+) [RHEA:67828]
